Organism: Pseudaminobacter salicylatoxidans. Proteins placed by automatic annotation (unreviewed entries).

Member: trehalose-phosphatase (EC 3.1.3.12). Genes: C7441_101130 (A0A316C922)
  alpha,alpha-trehalose 6-phosphate + H2O = alpha,alpha-trehalose + phosphate [RHEA:23420]

Pathway: trehalose biosynthesis (glycan biosynthesis) in Pseudaminobacter salicylatoxidans.
